# Salmonella enterica subsp. enterica serovar Enteritidis str. 18569

Carbohydrate-active enzymes of this genome, by CAZy family (locus or protein name [GenBank protein]).
Taxonomy ID: 696867
Lineage: cellular organisms; Bacteria; Pseudomonadati; Pseudomonadota; Gammaproteobacteria; Enterobacterales; Enterobacteriaceae; Salmonella; Salmonella enterica; Salmonella enterica subsp. enterica; Salmonella enterica subsp. enterica serovar Enteritidis
Glycoside Hydrolases (GH) in 49 proteins; GlycosylTransferases (GT) in 42 proteins; Carbohydrate Esterases (CE) in 3 proteins; Carbohydrate-Binding Modules (CBM) in 12 proteins

GH1
  SEE18569_03915 [AKG76131.1]
  SEE18569_00295 [AKG75445.1]
GH3
  SEE18569_09420 [AKG77160.1]
GH4
  SEE18569_20455 [AKG79209.1]
  SEE18569_10025 [AKG77273.1]
GH8
  SEE18569_01100 [AKG79610.1]
GH13
  SEE18569_19775 [AKG79080.1]
  SEE18569_00840 (MalS) [AKG75551.1]
  SEE18569_13570 [AKG77925.1]
  SEE18569_11230 [AKG77497.1]
GH18+CBM5
  SEE18569_18890 [AKG78920.1]
GH19
  SEE18569_08885 [AKG77057.1]
  SEE18569_12975 (fragment) [AKG77820.1]
GH19+CBM73
  SEE18569_17775 [AKG78706.1]
GH23
  SEE18569_12580 [AKG77749.1]
  SEE18569_03610 (MltC) [AKG76072.1]
  SEE18569_04825 [AKG76306.1]
  SEE18569_05745 [AKG76471.1]
  SEE18569_19070 [AKG78955.1]
GH23+CBM50+CBM50
  SEE18569_17640 (MltD) [AKG78685.1]
GH24
  SEE18569_23000 (fragment) [AKG79809.1]
  SEE18569_01160 (fragment) [AKG75612.1]
  SEE18569_13050 [AKG77830.1]
GH31
  SEE18569_00420 [AKG75467.1]
  SEE18569_21810 [AKG79459.1]
  SEE18569_18770 [AKG78897.1]
GH33
  SEE18569_09665 [AKG77204.1]
GH37
  SEE18569_12565 (TreA) [AKG77746.1]
  SEE18569_01170 (TreF) [AKG75614.1]
GH43
  SEE18569_18210 [AKG78791.1]
GH73
  SEE18569_00850 [AKG79609.1]
  SEE18569_09280 (FlgJ) [AKG77133.1]
GH77
  SEE18569_01610 (MalQ) [AKG75699.1]
GH102
  SEE18569_04245 (MltA) [AKG76191.1]
GH103
  SEE18569_05060 [AKG76350.1]
GH105
  SEE18569_13310 [AKG77878.1]
GH108
  SEE18569_18900 [AKG78922.1]
  SEE18569_11745 [AKG77592.1]
GH127
  SEE18569_00765 [AKG75536.1]
GH186
  SEE18569_09120 (MdoG) [AKG77102.1]
  SEE18569_11570 (MdoD) [AKG77560.1]
GHnc
  SEE18569_22730 [AKG79821.1]
  SEE18569_00200 [AKG75426.1]
  SEE18569_09370 [AKG77151.1]
GT1
  SEE18569_05365 [AKG76403.1]
GT2
  SEE18569_08135 [AKG76918.1]
  SEE18569_00625 [AKG75508.1]
  SEE18569_08010 [AKG76893.1]
  SEE18569_07130 [AKG76733.1]
  SEE18569_06635 (fragment) [AKG76637.1]
  SEE18569_07990 [AKG76889.1]
  SEE18569_08145 [AKG76920.1]
  SEE18569_01090 (BcsA) [AKG75599.1]
  SEE18569_16245 [AKG78419.1]
  SEE18569_09125 [AKG77103.1]
GT4
  SEE18569_08065 [AKG76904.1]
  SEE18569_00550 [AKG75493.1]
  SEE18569_00565 [AKG75496.1]
  SEE18569_08140 [AKG76919.1]
  SEE18569_08035 [AKG76898.1]
  SEE18569_00590 [AKG75501.1]
GT5
  SEE18569_01505 (GlgA) [AKG75678.1]
GT8
  SEE18569_00575 [AKG75498.1]
  SEE18569_00570 [AKG75497.1]
GT9
  SEE18569_00600 [AKG75503.1]
  SEE18569_00605 [AKG75504.1]
  SEE18569_00545 [AKG75492.1]
GT19
  SEE18569_17795 (LpxB) [AKG78710.1]
GT20
  SEE18569_13395 [AKG77895.1]
GT26
  SEE18569_22235 [AKG79531.1]
GT28
  SEE18569_18320 (MurG) [AKG78812.1]
GT30
  SEE18569_00540 [AKG75491.1]
GT35
  SEE18569_01510 [AKG75679.1]
  SEE18569_01605 [AKG75698.1]
GT51
  SEE18569_17995 (MrcB) [AKG78750.1]
  SEE18569_01710 (MrcA) [AKG75717.1]
  SEE18569_02550 (MtgA) [AKG75875.1]
GT56
  SEE18569_22245 [AKG79533.1]
GT73
  SEE18569_00585 [AKG75500.1]
GT83
  SEE18569_07115 (ArnT) [AKG76730.1]
GT119
  SEE18569_18325 [AKG78813.1]
  SEE18569_15875 [AKG78345.1]
GT120
  SEE18569_22240 [AKG79532.1]
GT121
  SEE18569_00595 [AKG75502.1]
GTnc
  SEE18569_08000 [AKG76891.1]
  SEE18569_21090 [AKG79327.1]
CE8
  SEE18569_15190 [AKG78232.1]
CE9
  SEE18569_15650 (NagA) [AKG78311.1]
CE11
  SEE18569_18290 (LpxC) [AKG78806.1]
CBM34+GH13
  SEE18569_17010 [AKG78566.1]
CBM48+GH13
  SEE18569_01495 [AKG75676.1]
  SEE18569_11235 [AKG77498.1]
  SEE18569_11225 [AKG77496.1]
  SEE18569_01490 [AKG75675.1]
CBM50
  SEE18569_04585 (NlpD) [AKG76258.1]
  SEE18569_05250 [AKG76382.1]
  SEE18569_13205 [AKG77858.1]
  SEE18569_03985 [AKG79630.1]